Glycerophospholipid metabolism - Emiliania huxleyi
KEGG pathway ehx00564
Organism: Emiliania huxleyi (Eukaryotes > Protists > other Eukaryota > Haptophyta)
The steps and any description are KEGG's general ones. This genome's genes are matched to them by orthology.
Class: Metabolism > Lipid metabolism

[Reactions]
  Ethanolamine phosphate => CDP-ethanolamine. CTP + Ethanolamine phosphate <=> Diphosphate + CDP-ethanolamine (R02038, EC 2.7.7.14). Catalysed by ethanolamine-phosphate cytidylyltransferase: EMIHUDRAFT_462176.
  Phosphatidate => CDP-diacylglycerol. CTP + Phosphatidate <=> Diphosphate + CDP-diacylglycerol (R01799, EC 2.7.7.41). Catalysed by phosphatidate cytidylyltransferase: EMIHUDRAFT_463851, EMIHUDRAFT_471353.
  Acetylcholine => Choline. Acetylcholine + H2O <=> Choline + Acetate (R01026, EC 3.1.1.7). Catalysed by acetylcholinesterase: EMIHUDRAFT_104256, EMIHUDRAFT_193920, EMIHUDRAFT_451801.
  Phosphatidate => 1,2-Diacyl-sn-glycerol. Phosphatidate + H2O <=> 1,2-Diacyl-sn-glycerol + Orthophosphate (R02239, EC 3.1.3.4). Catalysed by diacylglycerol diphosphate phosphatase / phosphatidate phosphatase: EMIHUDRAFT_210687, EMIHUDRAFT_242228, EMIHUDRAFT_445286.
  1,2-Diacyl-sn-glycerol => Phosphatidate. ATP + 1,2-Diacyl-sn-glycerol <=> ADP + Phosphatidate (R02240, EC 2.7.1.107). Catalysed by diacylglycerol kinase (ATP): EMIHUDRAFT_107703, EMIHUDRAFT_108647.
  Phosphatidylcholine => Choline phosphate + 1,2-Diacyl-sn-glycerol. Phosphatidylcholine + H2O <=> 1,2-Diacyl-sn-glycerol + Choline phosphate (R01312, EC 3.1.4.3). Catalysed by phospholipase C: EMIHUDRAFT_245339, EMIHUDRAFT_99040.
  Phosphatidylcholine => 1-Acyl-sn-glycero-3-phosphocholine. Phosphatidylcholine + H2O <=> 1-Acyl-sn-glycero-3-phosphocholine + Fatty acid (R01315, EC 3.1.1.4). Catalysed by TAG lipase / steryl ester hydrolase / phospholipase A2 / LPA acyltransferase: EMIHUDRAFT_247888, EMIHUDRAFT_450947, EMIHUDRAFT_459761, EMIHUDRAFT_470219.
  1-Acyl-sn-glycero-3-phosphocholine => Phosphatidylcholine. Acyl-CoA + 1-Acyl-sn-glycero-3-phosphocholine <=> CoA + Phosphatidylcholine (R01318, EC 2.3.1.23). Catalysed by lysophosphatidylcholine acyltransferase / lyso-PAF acetyltransferase: EMIHUDRAFT_211471, EMIHUDRAFT_237284, EMIHUDRAFT_75696.
  Phosphatidylcholine => 1-Acyl-sn-glycero-3-phosphocholine. Phosphatidylcholine + Sterol <=> 1-Acyl-sn-glycero-3-phosphocholine + Steryl ester (R02114, EC 2.3.1.43). Catalysed by lecithin-cholesterol acyltransferase: EMIHUDRAFT_434784.
  sn-Glycero-3-phosphocholine => sn-Glycerol 3-phosphate + Choline. sn-Glycero-3-phosphocholine + H2O <=> Choline + sn-Glycerol 3-phosphate (R01030, EC 3.1.4.46). Catalysed by glycerophosphoryl diester phosphodiesterase: EMIHUDRAFT_433779.
  sn-Glycerol 3-phosphate <=> Glycerone phosphate. sn-Glycerol 3-phosphate + NAD+ <=> Glycerone phosphate + NADH + H+ (R00842, EC 1.1.1.8). Catalysed by glycerol-3-phosphate dehydrogenase (NAD+): EMIHUDRAFT_217317, EMIHUDRAFT_243253, EMIHUDRAFT_415940, EMIHUDRAFT_427769, EMIHUDRAFT_432864, EMIHUDRAFT_458800, EMIHUDRAFT_53015.
  1-Acyl-sn-glycerol 3-phosphate => Phosphatidate. Phosphatidate + CoA <=> 1-Acyl-sn-glycerol 3-phosphate + Acyl-CoA (R02241, EC 2.3.1.51). Catalysed by 1-acyl-sn-glycerol-3-phosphate acyltransferase: EMIHUDRAFT_122630, EMIHUDRAFT_450766; lysocardiolipin and lysophospholipid acyltransferase: EMIHUDRAFT_224889; TAG lipase / steryl ester hydrolase / phospholipase A2 / LPA acyltransferase: EMIHUDRAFT_247888, EMIHUDRAFT_450947, EMIHUDRAFT_459761, EMIHUDRAFT_470219.
  sn-Glycerol 3-phosphate <=> Glycerone phosphate. sn-Glycerol 3-phosphate + FAD <=> Glycerone phosphate + FADH2 (R00848, EC 1.1.5.3). Catalysed by glycerol-3-phosphate dehydrogenase: EMIHUDRAFT_450840, EMIHUDRAFT_455603.
  sn-Glycerol 3-phosphate => 1-Acyl-sn-glycerol 3-phosphate. sn-Glycerol 3-phosphate + Acyl-CoA <=> 1-Acyl-sn-glycerol 3-phosphate + CoA (R00851, EC 2.3.1.15). Catalysed by glycerol-3-phosphate O-acyltransferase / dihydroxyacetone phosphate acyltransferase: EMIHUDRAFT_41501, EMIHUDRAFT_41514, EMIHUDRAFT_463748.
  CDP-glycerol => sn-Glycerol 3-phosphate. CDP-glycerol + H2O <=> CMP + sn-Glycerol 3-phosphate (R00855, EC 3.6.1.16). Catalysed by manganese-dependent ADP-ribose/CDP-alcohol diphosphatase: EMIHUDRAFT_239808, EMIHUDRAFT_55032.
  2-Acyl-sn-glycero-3-phosphocholine => sn-Glycero-3-phosphocholine. 2-Acyl-sn-glycero-3-phosphocholine + H2O <=> sn-Glycero-3-phosphocholine + Fatty acid (R02747, EC 3.1.1.5). Catalysed by lysophospholipase II: EMIHUDRAFT_56777, EMIHUDRAFT_71725, EMIHUDRAFT_74149.
  Phosphatidylethanolamine => Ethanolamine phosphate + 1,2-Diacyl-sn-glycerol. Phosphatidylethanolamine + H2O <=> 1,2-Diacyl-sn-glycerol + Ethanolamine phosphate (R02052, EC 3.1.4.3). Catalysed by phospholipase C: EMIHUDRAFT_245339, EMIHUDRAFT_99040.
  Ethanolamine phosphate => Acetaldehyde. Ethanolamine phosphate + H2O <=> Acetaldehyde + Ammonia + Orthophosphate (R00748, EC 4.2.3.2). Catalysed by ethanolamine-phosphate phospho-lyase: EMIHUDRAFT_416568, EMIHUDRAFT_457990.
  Phosphatidylethanolamine => 1-Acyl-sn-glycero-3-phosphoethanolamine. Phosphatidylethanolamine + H2O <=> 1-Acyl-sn-glycero-3-phosphoethanolamine + Fatty acid (R02053, EC 3.1.1.4). Catalysed by TAG lipase / steryl ester hydrolase / phospholipase A2 / LPA acyltransferase: EMIHUDRAFT_247888, EMIHUDRAFT_450947, EMIHUDRAFT_459761, EMIHUDRAFT_470219.
  sn-Glycero-3-phosphoethanolamine => Ethanolamine + sn-Glycerol 3-phosphate. sn-Glycero-3-phosphoethanolamine + H2O <=> Ethanolamine + sn-Glycerol 3-phosphate (R01470, EC 3.1.4.46). Catalysed by glycerophosphoryl diester phosphodiesterase: EMIHUDRAFT_433779.
  2-Acyl-sn-glycero-3-phosphoethanolamine => sn-Glycero-3-phosphoethanolamine. 2-Acyl-sn-glycero-3-phosphoethanolamine + H2O <=> Fatty acid + sn-Glycero-3-phosphoethanolamine (R03417, EC 3.1.1.5). Catalysed by lysophospholipase II: EMIHUDRAFT_56777, EMIHUDRAFT_71725, EMIHUDRAFT_74149.
  CDP-diacylglycerol => Phosphatidylglycerophosphate. CDP-diacylglycerol + sn-Glycerol 3-phosphate <=> CMP + Phosphatidylglycerophosphate (R01801, EC 2.7.8.5). Catalysed by CDP-diacylglycerol---glycerol-3-phosphate 3-phosphatidyltransferase: EMIHUDRAFT_113755.
  Phosphatidylglycerophosphate => Phosphatidylglycerol. Phosphatidylglycerophosphate + H2O <=> Phosphatidylglycerol + Orthophosphate (R02029, EC 3.1.3.27). Catalysed by phosphatidylglycerophosphatase: EMIHUDRAFT_101242, EMIHUDRAFT_257331.
  Phosphatidylglycerol => 1,2-Diacyl-sn-glycerol + 1,2-Diacyl-sn-glycerol. Phosphatidylglycerol + H2O <=> 1,2-Diacyl-sn-glycerol + sn-Glycerol 3-phosphate (R02027, EC 3.1.4.3). Catalysed by phospholipase C: EMIHUDRAFT_245339, EMIHUDRAFT_99040.
  Cardiolipin => Monolysocardiolipin. Cardiolipin + H2O <=> Monolysocardiolipin + Fatty acid (R09038, EC 3.1.1.-). Catalysed by cardiolipin-specific phospholipase: EMIHUDRAFT_213639, EMIHUDRAFT_223799.
  Monolysocardiolipin => Cardiolipin. Acyl-CoA + Monolysocardiolipin <=> CoA + Cardiolipin (R09037, EC 2.3.1.-). Catalysed by monolysocardiolipin acyltransferase: EMIHUDRAFT_218380, EMIHUDRAFT_249710; lysocardiolipin and lysophospholipid acyltransferase: EMIHUDRAFT_224889.
  CDP-diacylglycerol => 1-Phosphatidyl-D-myo-inositol. CDP-diacylglycerol + myo-Inositol <=> CMP + 1-Phosphatidyl-D-myo-inositol (R01802, EC 2.7.8.11). Catalysed by CDP-diacylglycerol--inositol 3-phosphatidyltransferase: EMIHUDRAFT_450370.
  1-Acylglycerophosphoinositol => 1-Phosphatidyl-D-myo-inositol. Acyl-CoA + 1-Acylglycerophosphoinositol <=> CoA + 1-Phosphatidyl-D-myo-inositol (R09034, EC 2.3.1.-). Catalysed by lysocardiolipin and lysophospholipid acyltransferase: EMIHUDRAFT_224889; lysophospholipid acyltransferase 7: EMIHUDRAFT_237240.
  1-Acyl-sn-glycero-3-phosphoglycerol => Phosphatidylglycerol. Acyl-CoA + 1-Acyl-sn-glycero-3-phosphoglycerol <=> CoA + Phosphatidylglycerol (R09036, EC 2.3.1.-). Catalysed by lysophosphatidylcholine acyltransferase / lyso-PAF acetyltransferase: EMIHUDRAFT_211471, EMIHUDRAFT_237284, EMIHUDRAFT_75696; lysocardiolipin and lysophospholipid acyltransferase: EMIHUDRAFT_224889.

[Compounds on the reference map, across all species]
Acyl-CoA; L-Serine; Acetaldehyde; sn-Glycerol 3-phosphate; Glycerone phosphate; Choline; Phosphatidylcholine; Ethanolamine; CDP-diacylglycerol; CDP-choline; Phosphatidylglycerol; Ethanolamine phosphate; Phosphatidylethanolamine; Phosphatidate; CDP-glycerol; CDP-ethanolamine; Choline phosphate; sn-Glycerol 1-phosphate; 1,2-Diacyl-sn-glycerol; sn-Glycero-3-phosphocholine; 1-Acyl-sn-glycerol 3-phosphate; 1-Phosphatidyl-D-myo-inositol; N-Methylethanolamine phosphate; sn-Glycero-3-phosphoethanolamine; Phosphatidyl-N-methylethanolamine; Acetylcholine; Phosphatidylserine; Acylglycerone phosphate; 1-Acylglycerophosphoinositol; L-Serine-phosphoethanolamine; Phosphatidylglycerophosphate; 2-Acyl-sn-glycerol 3-phosphate; 1-Acyl-sn-glycero-3-phosphocholine; 2-Acyl-sn-glycero-3-phosphocholine; Phosphatidyl-N-dimethylethanolamine; 1-Acyl-sn-glycero-3-phosphoethanolamine; 3-(O-Geranylgeranyl)-sn-glycerol 1-phosphate; 2,3-Bis-(O-geranylgeranyl)-sn-glycerol 1-phosphate; 2-Acyl-sn-glycero-3-phosphoethanolamine; 2-Acyl-sn-glycero-3-phosphoserine; Aminoacyl-phosphatidylglycerol; Cardiolipin; Triethanolamine; Diethanolamine; Phosphodimethylethanolamine; CDP-2,3-bis-(O-geranylgeranyl)-sn-glycerol; 1-Acyl-sn-glycero-3-phosphoserine; 1-Acyl-sn-glycero-3-phosphoglycerol; Monolysocardiolipin; Diacylglycerylhomoserine; Diacylglyceryl-N,N,N-trimethylhomoserine; 2,3-Bis-(O-geranylgeranyl)-sn-glycero-1-phospho-L-serine; 2,3-Bis-(O-phytanyl)-sn-glycerol 1-phosphate; Heptaprenylglyceryl phosphate; Heptaprenylglycerol; Diacetylheptaprenylglycerol

[Related pathways]
  Glycolysis / Gluconeogenesis; Glycine, serine and threonine metabolism; Glycerolipid metabolism; Inositol phosphate metabolism; Ether lipid metabolism; Pyruvate metabolism
